Iron-sulfur cluster biosynthesis in Caldisalinibacter kiritimatiensis

Class: Cofactor biosynthesis. Proteins placed by automatic annotation (unreviewed entries).

Member: cysteine desulfurase (EC 2.8.1.7). Genes: iscS (L21TH_2004, R1CCE1)
  (sulfur carrier)-H + L-cysteine = (sulfur carrier)-SH + L-alanine [RHEA:43892]
